Riboflavin metabolism - Devosia ginsengisoli
KEGG pathway dea00740
Organism: Devosia ginsengisoli (Prokaryotes > Bacteria > Alphaproteobacteria > Devosia)
The steps and any description are KEGG's general ones. This genome's genes are matched to them by orthology.
Class: Metabolism > Metabolism of cofactors and vitamins

Reactions:
2,5-Diamino-6-(5-phospho-D-ribosylamino)pyrimidin-4(3H)-one => 5-Amino-6-(5'-phosphoribosylamino)uracil. 2,5-Diamino-6-(5-phospho-D-ribosylamino)pyrimidin-4(3H)-one + H2O <=> 5-Amino-6-(5'-phosphoribosylamino)uracil + Ammonia (R03459, EC 3.5.4.26). Catalysed by diaminohydroxyphosphoribosylaminopyrimidine deaminase / 5-amino-6-(5-phosphoribosylamino)uracil reductase: ribD (FPZ08_03845).
5-Amino-6-(5'-phosphoribosylamino)uracil => 5-Amino-6-(5'-phospho-D-ribitylamino)uracil. 5-Amino-6-(5'-phospho-D-ribitylamino)uracil + NADP+ <=> 5-Amino-6-(5'-phosphoribosylamino)uracil + NADPH + H+ (R03458, EC 1.1.1.193). Catalysed by diaminohydroxyphosphoribosylaminopyrimidine deaminase / 5-amino-6-(5-phosphoribosylamino)uracil reductase: ribD.
Riboflavin => FMN. ATP + Riboflavin <=> ADP + FMN (R00549, EC 2.7.1.26). Catalysed by riboflavin kinase / FMN adenylyltransferase: FPZ08_00460.
FMN => FAD. ATP + FMN <=> Diphosphate + FAD (R00161, EC 2.7.7.2). Catalysed by riboflavin kinase / FMN adenylyltransferase: FPZ08_00460.
Dimethylallyl phosphate + Reduced FMN => Prenylated FMNH2. Dimethylallyl phosphate + Reduced FMN <=> Prenylated FMNH2 + Orthophosphate (R11225, EC 2.5.1.129). Catalysed by flavin prenyltransferase: FPZ08_15330.
FMN => Reduced FMN. Reduced FMN + NADP+ <=> FMN + NADPH + H+ (R05706, EC 1.5.1.38). Catalysed by FMN reductase: msuE (FPZ08_20055).
